Naphthalene degradation - Oceanidesulfovibrio marinus
KEGG pathway dms00626
Organism: Oceanidesulfovibrio marinus (Prokaryotes > Bacteria > Thermodesulfobacteriota > Oceanidesulfovibrio)
Projected from a reference pathway through KEGG orthologs, so not all of it need apply to this organism.
Class: Metabolism > Xenobiotics biodegradation and metabolism

Reactions:
  1-Hydroxymethylnaphthalene => 1-Naphthaldehyde. 1-Hydroxymethylnaphthalene + NAD+ <=> 1-Naphthaldehyde + NADH + H+ (R06917, EC 1.1.1.1). Catalysed by alcohol dehydrogenase: E8L03_11985; S-(hydroxymethyl)glutathione dehydrogenase / alcohol dehydrogenase: E8L03_01225; alcohol dehydrogenase: E8L03_12000.
  (2-Naphthyl)methanol => 2-Naphthaldehyde. (2-Naphthyl)methanol + NAD+ <=> 2-Naphthaldehyde + NADH + H+ (R06927, EC 1.1.1.1). Catalysed by alcohol dehydrogenase: E8L03_11985; S-(hydroxymethyl)glutathione dehydrogenase / alcohol dehydrogenase: E8L03_01225; alcohol dehydrogenase: E8L03_12000.
